# O-Antigen nucleotide sugar biosynthesis - Pararhodospirillum photometricum
KEGG pathway rpm00541
Organism: Pararhodospirillum photometricum (Prokaryotes > Bacteria > Alphaproteobacteria > Pararhodospirillum)
Genes are placed on KEGG's reference pathway by orthology. The organism may not use every step.
Only part of this genome's gene assignments is listed here.
Class: Metabolism > Glycan biosynthesis and metabolism

[ADP-LDmanHep biosynthesis, sedoheptulose-7P => ADP-LDmanHep (module M00064, complete in this genome)]
Step 1: Sedoheptulose 7-phosphate <=> D-glycero-beta-D-manno-Heptose 7-phosphate (R05645, EC 5.3.1.28). Catalysed by D-sedoheptulose 7-phosphate isomerase: gmhA (RSPPHO_00390).
Step 2: D-glycero-beta-D-manno-Heptose 7-phosphate => D-glycero-beta-D-manno-Heptose 1,7-bisphosphate. ATP + D-glycero-beta-D-manno-Heptose 7-phosphate <=> ADP + D-glycero-beta-D-manno-Heptose 1,7-bisphosphate (R05646, EC 2.7.1.167). Catalysed by D-beta-D-heptose 7-phosphate kinase / D-beta-D-heptose 1-phosphate adenosyltransferase: hldE (RSPPHO_02282).
Step 3: D-glycero-beta-D-manno-Heptose 1,7-bisphosphate => D-glycero-beta-D-manno-Heptose 1-phosphate. D-glycero-beta-D-manno-Heptose 1,7-bisphosphate + H2O <=> D-glycero-beta-D-manno-Heptose 1-phosphate + Orthophosphate (R05647, EC 3.1.3.82). Catalysed by D-glycero-D-manno-heptose 1,7-bisphosphate phosphatase: RSPPHO_00414.
Step 4: D-glycero-beta-D-manno-Heptose 1-phosphate => ADP-D-glycero-beta-D-manno-heptose. ATP + D-glycero-beta-D-manno-Heptose 1-phosphate <=> Diphosphate + ADP-D-glycero-beta-D-manno-heptose (R05644, EC 2.7.7.70). Catalysed by D-beta-D-heptose 7-phosphate kinase / D-beta-D-heptose 1-phosphate adenosyltransferase: hldE.
Step 5: ADP-D-glycero-beta-D-manno-heptose <=> ADP-L-glycero-beta-D-manno-heptose (R05176, EC 5.1.3.20). Catalysed by ADP-L-glycero-D-manno-heptose 6-epimerase: RSPPHO_03101.

[dTDP-L-Rha biosynthesis, Glc-1P => dTDP-L-Rha (module M00793, complete in this genome)]
Step 1: D-Glucose 1-phosphate => dTDP-glucose. dTTP + D-Glucose 1-phosphate <=> Diphosphate + dTDP-glucose (R02328, EC 2.7.7.24). Catalysed by glucose-1-phosphate thymidylyltransferase: RSPPHO_03248.
Step 2: dTDP-glucose => dTDP-4-oxo-6-deoxy-D-glucose. dTDP-glucose <=> dTDP-4-oxo-6-deoxy-D-glucose + H2O (R06513, EC 4.2.1.46). Catalysed by dTDP-glucose 4,6-dehydratase: RSPPHO_03251.
Step 3: dTDP-4-oxo-6-deoxy-D-glucose <=> dTDP-4-dehydro-beta-L-rhamnose (R06514, EC 5.1.3.13). Catalysed by dTDP-4-dehydrorhamnose 3,5-epimerase: rfbC (RSPPHO_01176), RSPPHO_02448.
Step 4: dTDP-4-dehydro-beta-L-rhamnose => dTDP-L-rhamnose. dTDP-L-rhamnose + NADP+ <=> dTDP-4-dehydro-beta-L-rhamnose + NADPH + H+ (R02777, EC 1.1.1.133). Catalysed by dTDP-4-dehydrorhamnose reductase: RSPPHO_03250.

[CMP-KDO biosynthesis, ribulose-5P => CMP-KDO (module M00063, partly present)]
Step 1: D-Ribulose 5-phosphate <=> D-Arabinose 5-phosphate. D-Arabinose 5-phosphate <=> D-Ribulose 5-phosphate (R01530, EC 5.3.1.13). Catalysed by arabinose-5-phosphate isomerase: RSPPHO_03186.
Step 2: D-Arabinose 5-phosphate => 3-Deoxy-D-manno-octulosonate 8-phosphate. 3-Deoxy-D-manno-octulosonate 8-phosphate + Orthophosphate <=> Phosphoenolpyruvate + D-Arabinose 5-phosphate + H2O (R03254, EC 2.5.1.55). Catalysed by 2-dehydro-3-deoxyphosphooctonate aldolase (KDO 8-P synthase): RSPPHO_00619.
Step 3: 3-Deoxy-D-manno-octulosonate 8-phosphate => 3-Deoxy-D-manno-octulosonate. Reaction R03350.
Step 4: 3-Deoxy-D-manno-octulosonate => CMP-3-deoxy-D-manno-octulosonate. Reaction R03351.

[GDP-DDmanHep biosynthesis, sedoheptulose-7P => GDP-DDmanHep (module M01028, partly present)]
Step 1: Sedoheptulose 7-phosphate <=> D-glycero-alpha-D-manno-Heptose 7-phosphate (R09769, EC 5.3.1.28). Catalysed by D-sedoheptulose 7-phosphate isomerase: gmhA.
Step 2: D-glycero-alpha-D-manno-Heptose 7-phosphate => D-glycero-alpha-D-manno-Heptose 1,7-bisphosphate. Reaction R09770.
Step 3: D-glycero-alpha-D-manno-Heptose 1,7-bisphosphate => D-glycero-alpha-D-manno-Heptose 1-phosphate. D-glycero-alpha-D-manno-Heptose 1,7-bisphosphate + H2O <=> D-glycero-alpha-D-manno-Heptose 1-phosphate + Orthophosphate (R09771, EC 3.1.3.83). Catalysed by D-glycero-D-manno-heptose 1,7-bisphosphate phosphatase: RSPPHO_00414.
Step 4: D-glycero-alpha-D-manno-Heptose 1-phosphate => GDP-D-glycero-alpha-D-manno-heptose. Reaction R09772.

[CDP-Abe biosynthesis, Glc-1P => CDP-Abe (module M01030, partly present)]
Step 1: D-Glucose 1-phosphate <=> CDP-glucose. CTP + D-Glucose 1-phosphate <=> Diphosphate + CDP-glucose (R00956, EC 2.7.7.33). Catalysed by glucose-1-phosphate cytidylyltransferase: rfbF (RSPPHO_01178).
Step 2: CDP-glucose => CDP-4-dehydro-6-deoxy-D-glucose. CDP-glucose <=> CDP-4-dehydro-6-deoxy-D-glucose + H2O (R02426, EC 4.2.1.45). Catalysed by CDP-glucose 4,6-dehydratase: rfbG (RSPPHO_01177).
Step 3: CDP-4-dehydro-6-deoxy-D-glucose => CDP-4-dehydro-3,6-dideoxy-D-glucose. Reaction R03391 or R03392.
Step 4: CDP-4-dehydro-3,6-dideoxy-D-glucose => CDP-abequose. Reaction R08711.

[Further reactions]
  UDP-glucose => UDP-glucuronate. UDP-glucose + H2O + 2 NAD+ <=> UDP-glucuronate + 2 NADH + 2 H+ (R00286, EC 1.1.1.22). Catalysed by UDPglucose 6-dehydrogenase: RSPPHO_00815.
  D-Glucose 1-phosphate <=> UDP-glucose. UTP + D-Glucose 1-phosphate <=> Diphosphate + UDP-glucose (R00289, EC 2.7.7.9). Catalysed by UTP--glucose-1-phosphate uridylyltransferase: RSPPHO_00814.
  N-Acetyl-alpha-D-glucosamine 1-phosphate => UDP-N-acetyl-alpha-D-glucosamine. UTP + N-Acetyl-alpha-D-glucosamine 1-phosphate <=> Diphosphate + UDP-N-acetyl-alpha-D-glucosamine (R00416, EC 2.7.7.23). Catalysed by bifunctional UDP-N-acetylglucosamine pyrophosphorylase / glucosamine-1-phosphate N-acetyltransferase: glmU (RSPPHO_00190).

[Modules complete in this genome]
  ADP-LDmanHep biosynthesis, sedoheptulose-7P => ADP-LDmanHep (M00064)
  dTDP-L-Rha biosynthesis, Glc-1P => dTDP-L-Rha (M00793)
